Pathway: Carbapenem biosynthesis - Spiribacter salinus
KEGG pathway ssal00332
Organism: Spiribacter salinus (Prokaryotes > Bacteria > other Gammaproteobacteria > Spiribacter)
The steps and any description are KEGG's general ones. This genome's genes are matched to them by orthology.
Class: Metabolism > Biosynthesis of other secondary metabolites

Carbapenems are broad-spectrum beta-lactam antibiotics, which are often considered as the antibiotics of last resort. A naturally occurring carbapenem, thienamycin, was first discovered in Streptomyces cattleya. This diagram shows how a simple carbapenem, carbapenem-3-carboxylate, is synthesized from malonyl-CoA and pyrroline-5-carboxylate. For structurally complex carbapenems, such as thienamycin, olivanic acid, epi-thienamycin and carbapenems of the OA-6129 group, uncertainty remains about the mechanism and timing for the inversion of the C-5 carbapenam bridgehead, the desaturation of the C-2/C-3 bond and the attachment of the C-2 and C-6 side chains.

## Reactions
* L-Glutamate => L-Glutamyl 5-phosphate. ATP + L-Glutamate <=> ADP + L-Glutamyl 5-phosphate (R00239, EC 2.7.2.11). Catalysed by glutamate 5-kinase: SPISAL_06725.
* L-Glutamyl 5-phosphate => L-Glutamate 5-semialdehyde. L-Glutamate 5-semialdehyde + Orthophosphate + NADP+ <=> L-Glutamyl 5-phosphate + NADPH + H+ (R03313, EC 1.2.1.41). Catalysed by glutamate-5-semialdehyde dehydrogenase: proA (SPISAL_07245).
